Type X secretion system in Photorhabdus laumondii sub laumondii TTO1

Genome GCF_000196155.1 (Gammaproteobacteria); 2 of 6 orthologous groups present.

- ChiW, Type X secretion system holin-like component ChiW (COG6077): PLU_RS14425 (WP_011147128.1, 107 aa), PLU_RS18620 (WP_011147890.1, 108 aa)
- LydA, LydA family holin, phage or type X secretion system component (COG6081): PLU_RS04820 (WP_011145331.1, 106 aa), PLU_RS21920 (WP_228957349.1, 104 aa)
Not found in this genome: ChiX (COG6078), ChiY (COG6079), ChiZ (COG6080), ZliS (COG3926)
